# Predicted complex ABHD17B-ABHD18-C5AR2-GOLPH3L and others
Organism: Homo sapiens
Complex Portal accession: CPX-20050

Components:
- ABHD18 (UniProt B7WP89)
- TTK (Dual specificity protein kinase TTK, UniProt P33981)
- ABHD17B (Alpha/beta hydrolase domain-containing protein 17B, UniProt Q5VST6)
- SIMC1 (SUMO-interacting motif-containing protein 1, UniProt Q8NDZ2)
- GOLPH3L (Golgi phosphoprotein 3-like, UniProt Q9H4A5)
- C5AR2 (C5a anaphylatoxin chemotactic receptor 2, UniProt Q9P296)

hu.MAP: huMAP3_13418.1
Evidence: machine learning method evidence used in automatic assertion (ECO:0008004)